EMBL GEMs Amycolatopsis taiwanensis DSM 45107, a genome-scale metabolic model of Amycolatopsis taiwanensis DSM 45107: subsystems with one or two reactions
The model file names no subsystems; reactions are grouped by the subsystem or pathway that their identifiers have in BiGG, VMH, KEGG or MetaCyc, so a group may be only a fragment of its pathway.

1. Dehydrogluconokinase, EC 2.7.1.13
   ATP + 2 H+ + 2-Dehydro-D-gluconate -> ADP + 6-Phospho-2-dehydro-D-gluconate  (cytosol)
   Genes: WP_027941671.1
2. Phosphogluconate 2 dehydrogenase, EC 1.1.1.43
   Nicotinamide adenine dinucleotide phosphate - reduced + 6-Phospho-2-dehydro-D-gluconate <-> 6-Phospho-D-gluconate + 2 H+ + Nicotinamide adenine dinucleotide phosphate  (cytosol)
   Genes: WP_027947295.1
Subsystem: Glycolysis

1. HPA permease
   H+ [periplasm] + 3 Hydroxyphenylacetic acid [periplasm] -> H+ [cytosol] + 3 Hydroxyphenylacetic acid [cytosol]
   Genes: WP_027941576.1 or WP_027942615.1
2. HPA monooxygenase, EC 1.14.14.9
   H+ + Nicotinamide adenine dinucleotide - reduced + O2 + 3 Hydroxyphenylacetic acid -> H2O + Nicotinamide adenine dinucleotide + 3-4-Dihydroxyphenylacetate  (cytosol)
   Genes: WP_027941280.1 and WP_043841416.1
Subsystem: Aromatic Acid Breakdown

1. 3-oxoadipyl-CoA thiolase, EC 2.3.1.174
   Coenzyme A + 3-Oxoadipyl-CoA -> Acetyl-CoA + Succinyl-CoA  (cytosol)
   Genes: WP_027944930.1 or WP_027947292.1
Subsystem: Benzoate degradation

1. Phosphoacetylglucosamine mutase, EC 5.4.2.3
   N-Acetyl-D-glucosamine 6-phosphate <-> N-Acetyl-D-glucosamine 1-phosphate  (cytosol)
   Genes: WP_027940961.1
Subsystem: Aminosugars metabolism

1. Adenosine kinase
   Adenosine + GTP -> AMP + GDP + H+  (cytosol)
   Genes: WP_052371797.1
2. Adenosine kinase
   Adenosine + DGTP -> AMP + DGDP + H+  (cytosol)
   Genes: WP_052371797.1
Subsystem: Purine synthesis

1. Acetamide transport, extracellular
   Acetamide [extracellular space] <-> Acetamide [cytosol]
Subsystem: Transport of unknown mechanism

1. 4 amino 5 hydroxymethyl 2 methylpyrimidine synthetase
   5-amino-1-(5-phospho-D-ribosyl)imidazole + 2 H+ -> 4-Amino-5-hydroxymethyl-2-methylpyrimidine + Glycolaldehyde + Phosphate  (cytosol)
   Genes: WP_027945736.1
Subsystem: Thiamine metabolism

1. Phosphoribosylaminoimidazole carboxylase, EC 4.1.1.21
   5-amino-1-(5-phospho-D-ribosyl)imidazole + CO2 <-> 5-amino-1-(5-phospho-D-ribosyl)imidazole-4-carboxylate + H+  (cytosol)
   Genes: (WP_027942130.1 and WP_027942131.1) or (WP_027942130.1 and WP_027942968.1)
Subsystem: IMP Biosynthesis

1. L-alanine dehydrogenase, EC 1.4.1.1
   L-Alanine + H2O + Nicotinamide adenine dinucleotide -> H+ + Nicotinamide adenine dinucleotide - reduced + Ammonium + Pyruvate  (cytosol)
   Genes: WP_027942544.1
2. Ornithine transacetylase, EC 2.3.1.35
   N2-Acetyl-L-ornithine + L-Glutamate <-> N-Acetyl-L-glutamate + Ornithine  (cytosol)
   Genes: WP_027941235.1 or WP_027944983.1
Subsystem: Amino Acid Metabolism

1. Allantoin transport in via proton symport
   Allantoin [extracellular space] + H+ [extracellular space] <-> Allantoin [cytosol] + H+ [cytosol]
   Genes: WP_027946517.1
2. Nucleoside diphosphate kinase  ATPIDP, EC 2.7.4.6
   ATP + IDP -> ADP + ITP  (cytosol)
   Genes: WP_027946451.1
Subsystem: Purine metabolism

1. S-adenosylmethione:2-demthylmenaquinone methyltransferase (menaquinone 8)
   2-Demethylmenaquinone 8 + S-Adenosyl-L-methionine + H+ -> S-Adenosyl-L-homocysteine + Menaquinol 8  (cytosol)
   Genes: WP_027941112.1
Subsystem: Ubiquinone Biosynthesis

1. Betaine-aldehyde dehydrogenase, EC 1.2.1.8
   Betaine aldehyde + H2O + Nicotinamide adenine dinucleotide -> Glycine betaine + 2 H+ + Nicotinamide adenine dinucleotide - reduced  (cytosol)
   Genes: WP_027943898.1 or WP_027945897.1
2. Glycine-cleavage complex, EC 1.4.4.2
   Glycine + H+ + Lipoylprotein -> CO2 + S Aminomethyldihydrolipoylprotein  (cytosol)
   Genes: WP_027947265.1
Subsystem: Glycine, serine and threonine metabolism

1. Betaine-aldehyde dehydrogenase, EC 1.2.1.8
   Betaine aldehyde + H2O + Nicotinamide adenine dinucleotide phosphate -> Glycine betaine + 2 H+ + Nicotinamide adenine dinucleotide phosphate - reduced  (cytosol)
   Genes: WP_027943898.1 or WP_027945897.1
2. CHOLINE-SULFATASE-RXN, EC 3.1.6.6
   H2O + Choline sulfate -> Choline + H+ + Sulfate  (cytosol)
   Genes: WP_084144105.1
Subsystem: Alternate Carbon and Nitrogen source, Amines and Polyamines Metabolism

1. Celluase
   2 H2O + Cellulose (n=6 repeating units) -> 3 Cellobiose  (cytosol)
Subsystem: Cellulose Metabolism

1. Choline dehydrogenase  FAD dependent, EC 1.1.99.1
   Choline + Flavin adenine dinucleotide oxidized -> Betaine aldehyde + Flavin adenine dinucleotide reduced  (cytosol)
   Genes: WP_043842410.1
Subsystem: Other function

1. Choline sulfate ABC transporter
   ATP [cytosol] + H2O [cytosol] + Choline sulfate [periplasm] -> ADP [cytosol] + H+ [cytosol] + Phosphate [cytosol] + Choline sulfate [cytosol]
   Genes: WP_027942370.1 and WP_027942373.1 and WP_084143203.1
Subsystem: Transport, ABC system

1. CODH2r
   H2O + 2 Ferredoxin (oxidized) 2[4Fe-4S] + Carbon monoxide -> CO2 + 2 H+ + 2 Ferredoxin (reduced) 2[4Fe-4S]  (cytosol)
   Genes: WP_027946502.1 and WP_027946503.1 and WP_043843753.1
Subsystem: Methanogenesis

1. Dihydroneopterin aldolase
   Dihydroneopterin -> Glycolaldehyde + 2 Amino 4 hydroxy 6 hydroxymethyl 7 8 dihydropteridine  (cytosol)
Subsystem: Folate biosynthesis

1. DHORD3, EC 1.3.3.1
   (S)-Dihydroorotate + Menaquinone 6 <-> Orotate + Menaquinol 6  (cytosol)
   Genes: WP_052371988.1
Subsystem: UTP/CTP de novo Synthesis

1. 1,2-Dihydroxy-1,2-dihydrophenylacetyl-CoA Hydratase/Isomerase/Ketothiolase complex
   Coenzyme A + 2 H2O + 1,2-Dihydroxy-1,2-dihydrophenylacetyl-CoA -> (3S)-3-Hydroxyadipyl-CoA + Acetyl-CoA + H+ + H2  (cytosol)
   Genes: WP_027941799.1 and WP_027942178.1 and WP_027947292.1
Subsystem: Phenylacetyl-CoA pathway

1. Dihydropyrimidinase (5,6-dihydrouracil), EC 3.5.2.2
   5,6-dihydrouracil + H2O -> H+ + N-Carbamoyl-beta-alanine  (cytosol)
   Genes: WP_027944698.1
2. B-ureidopropionase, EC 3.5.1.6
   2 H+ + H2O + N-Carbamoyl-beta-alanine -> Beta-Alanine + CO2 + Ammonium  (cytosol)
   Genes: WP_027944511.1
Subsystem: Pyrimidine catabolism

1. Formate dehydrogenase, EC 1.2.1.2
   Formate + Nicotinamide adenine dinucleotide -> CO2 + Nicotinamide adenine dinucleotide - reduced  (cytosol)
   Genes: WP_027946434.1 and WP_027946437.1
Subsystem: Methane metabolism

1. FRDO, EC 1.18.1.2
   Nicotinamide adenine dinucleotide phosphate + Reduced ferredoxin <-> H+ + Nicotinamide adenine dinucleotide phosphate - reduced + Oxidized ferredoxin  (cytosol)
   Genes: WP_027941095.1 and WP_027941096.1
Subsystem: Respiratory chain

1. Glycine cleavage complex, EC 2.1.2.10
   5,6,7,8-Tetrahydrofolate + S Aminomethyldihydrolipoylprotein -> 5,10-Methylenetetrahydrofolate + Ammonium + Dihydrolipolprotein  (cytosol)
   Genes: WP_027947264.1 or (WP_027941714.1 and WP_043842418.1)
Subsystem: One carbon pool by folate

1. Glucan hydrolysis by beta-1,4- and beta-1,3 glucosidase
   3 H2O + Beta-1,3/1,4-glucan (Barley, n=4, Glc beta1->3,4 Glc) -> 4 D-Glucose  (cytosol)
   Genes: WP_027946891.1 or WP_084143313.1
2. Glucan hydrolysis by beta-1,4- and beta-1,3 glucosidase
   5 H2O + Beta-1,3/1,4-glucan (Barley, n=6, Glc beta1->3,4 Glc) -> 6 D-Glucose  (cytosol)
   Genes: WP_027946891.1 or WP_084143313.1
Subsystem: Glucan Metabolism

1. Glycolate oxidase, EC 1.1.3.15
   Glycolate + O2 -> Glyoxylate + Hydrogen peroxide  (cytosol)
   Genes: WP_027941459.1 or WP_052373164.1 or (WP_027946676.1 and WP_027946677.1 and WP_084144163.1)
2. Glyoxylate oxidase
   Glyoxylate + H2O + Nicotinamide adenine dinucleotide -> 2 H+ + Nicotinamide adenine dinucleotide - reduced + Oxalate  (cytosol)
   Genes: WP_027945673.1
Subsystem: Glyoxylate and dicarboxylate metabolism

1. Glutathione peridoxase, EC 1.11.1.9
   2 Reduced glutathione + Hydrogen peroxide -> Oxidized glutathione + 2 H2O  (cytosol)
   Genes: WP_027940774.1
2. 5-Oxoproline amidohydrolase (ATP-hydrolysing) (ir), EC 3.5.2.9
   ATP + 2 H2O + 5-Oxoproline -> ADP + L-Glutamate + H+ + Phosphate  (cytosol)
   Genes: WP_027945109.1 or WP_027946775.1
Subsystem: Glutathione metabolism

1. HCO3 equilibration reaction, EC 4.2.1.1
   CO2 + H2O <-> H+ + Bicarbonate  (cytosol)
   Genes: WP_027943500.1 or WP_084143217.1 (can also be spontaneous)
Subsystem: Butanoate metabolism

1. Hydroxymethylglutaryl-CoA lyase, EC 4.1.3.4
   Hydroxymethylglutaryl CoA -> Acetoacetate + Acetyl-CoA  (cytosol)
   Genes: WP_027942118.1 or WP_027946930.1
Subsystem: Terpenoid backbone biosynthesis

1. B-ketoacyl synthetase (palmitate, n-C16:0), EC 2.3.1.85
   Acetyl-CoA + 20 H+ + 7 Malonyl-CoA + 14 Nicotinamide adenine dinucleotide phosphate - reduced -> 7 CO2 + 8 Coenzyme A + 6 H2O + Hexadecanoate (n-C16:0) + 14 Nicotinamide adenine dinucleotide phosphate  (cytosol)
   Genes: WP_027942507.1 and WP_027945850.1
Subsystem: Fatty acid elongation

1. Potassium transport out via proton antiport
   Potassium [cytosol] + H+ [extracellular space] -> H+ [cytosol] + Potassium [extracellular space]
   Genes: WP_027946639.1
Subsystem: Channel-type facilitator

1. Laminaribiase
   H2O + Laminaribiose -> 2 D-Glucose  (cytosol)
   Genes: WP_027946891.1 or WP_084143313.1
Subsystem: Laminarine Metabolism

1. Myo Inositol 1 phosphate synthase, EC 5.5.1.4
   D-Glucose 6-phosphate -> 1D-myo-Inositol 1-phosphate  (cytosol)
   Genes: WP_027941578.1 or WP_043840665.1
Subsystem: Inositol phosphate metabolism

1. Methylmalonate-semialdehyde dehydrogenase (propanol), EC 1.2.1.87
   Coenzyme A + Nicotinamide adenine dinucleotide + Propanal <-> H+ + Nicotinamide adenine dinucleotide - reduced + Propanoyl-CoA  (cytosol)
   Genes: WP_027945820.1
Subsystem: 1 2 Propanediol Catabolism

1. Methylmalonate-semialdehyde dehydrogenase (malonic semialdehyde), EC 1.2.1.27
   Coenzyme A + Malonate semialdehyde + Nicotinamide adenine dinucleotide -> Acetyl-CoA + CO2 + Nicotinamide adenine dinucleotide - reduced  (cytosol)
   Genes: WP_027945820.1
Subsystem: Inositol Metabolism

1. Mannitol dehydrogenase (fructose), EC 1.1.1.67
   Nicotinamide adenine dinucleotide + D-Mannitol -> D-Fructose + H+ + Nicotinamide adenine dinucleotide - reduced  (cytosol)
   Genes: WP_027940950.1
2. Mannitol dehydrogenase, EC 1.1.1.255
   Nicotinamide adenine dinucleotide + D-Mannitol <-> H+ + D-Mannose + Nicotinamide adenine dinucleotide - reduced  (cytosol)
   Genes: WP_027940950.1
Subsystem: Mannitol Metabolism

1. NAPRTase, EC 2.4.2.11
   H+ + Nicotinate + 5-Phospho-alpha-D-ribose 1-diphosphate -> Nicotinate D-ribonucleotide + Diphosphate  (cytosol)
   Genes: WP_027946766.1
Subsystem: Nicotinate and nicotinamide metabolism

1. Ammomnium proton dissociation
   H+ + Ammonia <-> Ammonium  (cytosol)
   Genes: none (spontaneous)
Subsystem: Other

1. Nicotinamide ribonucleotide phosphohydrolase, EC 3.1.3.5
   H2O + NMN -> Phosphate + N Ribosylnicotinamide C11H15N2O5  (cytosol)
Subsystem: NAD Metabolism

1. Nucleoside-triphosphatase (ATP), EC 3.6.4.9
   ATP + H2O -> ADP + H+ + Phosphate  (cytosol)
   Genes: WP_027941423.1 or WP_027942942.1 or WP_052372611.1
2. ATP maintenance requirement, EC 3.6.1.15, 3.6.1.3, 3.6.1.5
   ATP + H2O -> ADP + H+ + Phosphate  (cytosol)
   Genes: none (spontaneous)
Subsystem: Biomass and maintenance functions

1. NTRARz
   Nitrate + Reduced thioredoxin -> H2O + Nitrite + Oxidized thioredoxin  (cytosol)
   Genes: WP_027943435.1
Subsystem: Nitrite metabolism

1. Oxalate decarboxylase, EC 4.1.1.2
   H+ + Oxalate -> CO2 + Formate  (cytosol)
Subsystem: Photorespiration/Glyoxylate Degredation

1. Pyruvate dehydrogenase (lipoamide), EC 1.2.4.1
   H+ + Pyruvate + Lipoamide -> CO2 + S-Acetyldihydrolipoamide  (cytosol)
   Genes: WP_027947244.1 or (WP_027945385.1 and WP_043843088.1)
2. Pyruvate dehydrogenase (dihydrolipoamide) reversible, EC 2.3.1.12
   Coenzyme A + S-Acetyldihydrolipoamide <-> Acetyl-CoA + Dihydrolipoamide  (cytosol)
   Genes: WP_027945383.1
Subsystem: Gluconeogenesis

1. Polyphosphate kinase
   ATP + Diphosphate -> ADP + Inorganic triphosphate  (cytosol)
   Genes: WP_027946276.1 or WP_084144180.1
2. Polyphosphate kinase
   ATP + Phosphate -> ADP + Diphosphate  (cytosol)
   Genes: WP_084144180.1
Subsystem: Respiration

1. 4'-Phosphopantothenate:L-cysteine ligase, EC 6.3.2.5
   D-4'-Phosphopantothenate + ATP + L-Cysteine -> N-((R)-4-Phosphopantothenoyl)-L-cysteine + AMP + H+ + Diphosphate  (cytosol)
   Genes: WP_027940727.1
Subsystem: CoA Biosynthesis

1. Phosphoribulokinase, EC 2.7.1.19
   ATP + D-Ribulose 5-phosphate -> ADP + H+ + D-Ribulose 1,5-bisphosphate  (cytosol)
   Genes: WP_027944411.1
Subsystem: Calvin cycle/Pentose phosphate pathway

1. Pyridoxine oxidase, EC 1.4.3.5
   O2 + Pyridoxine -> Hydrogen peroxide + Pyridoxal  (cytosol)
   Genes: WP_027944332.1
Subsystem: Vitamin B6 metabolism

1. Pyridoxal oxidase, EC 1.4.3.5
   2 Hydrogen peroxide + Pyridoxamine -> 2 H2O + Ammonium + 0.5 O2 + Pyridoxal  (cytosol)
   Genes: WP_027944332.1
Subsystem: Pyridoxine Metabolism

1. Ribulose-bisphosphate carboxylase, EC 4.1.1.39
   O2 + D-Ribulose 1,5-bisphosphate -> 2-Phosphoglycolate + 3-Phospho-D-glycerate + 2 H+  (cytosol)
   Genes: WP_027944412.1 and WP_027944413.1
Subsystem: Carbon fixation

1. Sulfate adenylyltransferase, EC 2.7.7.4
   ATP + H+ + Sulfate -> Adenosine 5'-phosphosulfate + Diphosphate  (cytosol)
   Genes: WP_027944606.1 and WP_027946495.1
Subsystem: Nucleotides

1. D-sorbitol transport via PEP:Pyr PTS
   Phosphoenolpyruvate [cytosol] + D-Sorbitol [extracellular space] -> Pyruvate [cytosol] + D-Sorbitol 6-phosphate [cytosol]
Subsystem: PEP-dependent transporter

1. D sorbitol transport in via proton symport
   H+ [extracellular space] + D-Sorbitol [extracellular space] -> H+ [cytosol] + D-Sorbitol [cytosol]
   Genes: WP_027941707.1
Subsystem: Secondary transporters

1. SHCHCS
   Isochorismate + Succinic semialdehyde -> 2-Succinyl-6-hydroxy-2,4-cyclohexadiene-1-carboxylate + Pyruvate  (cytosol)
   Genes: WP_027941116.1
2. SHCHF2
   Fe2+ + Sirohydrochlorin 2 -> 2 H+ + Siroheme  (cytosol)
   Genes: WP_052371519.1
Subsystem: Cofactor Metabolism

1. Serine-pyruvate aminotransferase, EC 2.6.1.51
   Pyruvate + L-Serine <-> L-Alanine + Hydroxypyruvate  (cytosol)
   Genes: WP_027945906.1
Subsystem: Alanine, aspartate and glutamate metabolism

1. Succinyl-coA reductase (NADPH), EC 1.2.1.76
   H+ + Nicotinamide adenine dinucleotide phosphate - reduced + Succinyl-CoA <-> Coenzyme A + Nicotinamide adenine dinucleotide phosphate + Succinic semialdehyde  (cytosol)
   Genes: WP_027941248.1
Subsystem: Oxidoreduction of electron transfer metabolites

1. Hydrogen peroxide reductase (thioredoxin), EC 1.11.1.16
   Hydrogen peroxide + Reduced thioredoxin -> 2 H2O + Oxidized thioredoxin  (cytosol)
   Genes: WP_027940774.1 or (WP_027941205.1 and WP_027946176.1) or (WP_027941621.1 and WP_027946176.1) or (WP_027945146.1 and WP_027946176.1)
Subsystem: Cofactor and Prosthetic Group Metabolism

1. Tryptophan transaminase, EC 2.6.1.27
   2-Oxoglutarate + L-Tryptophan <-> L-Glutamate + Indolepyruvate  (cytosol)
   Genes: WP_027943156.1 or WP_027943658.1 or WP_043840662.1
Subsystem: Tryptophan metabolism

1. UDP-N-acetyl-D-glucosamine 2-epimerase (Hydrolysis), EC 5.1.3.7
   H2O + UDP-N-acetyl-D-glucosamine -> N-Acetyl-D-mannosamine + H+ + UDP  (cytosol)
   Genes: WP_043840560.1
Subsystem: Aminosugar metabolism

1. Urease, EC 3.5.1.5
   2 H+ + H2O + Urea -> CO2 + 2 Ammonium  (cytosol)
   Genes: (WP_027943854.1 and WP_027944325.1 and WP_027944326.1) or (WP_027944325.1 and WP_027944326.1 and WP_027944327.1)
Subsystem: UREA CYCLE